A KEGG organism pathway
Organism: Haloplanus aerogenes (Prokaryotes > Archaea > Methanobacteriota > Haloplanus)
Derived from the reference map by orthology, which does not show that the pathway is active here.

[Reactions]
3-Hydroxyanthranilate => Cinnavalininate. 2 3-Hydroxyanthranilate + 4 Oxygen <=> Cinnavalininate + 2 Superoxide + 2 Hydrogen peroxide + 2 H+ (R02670, EC 1.11.1.21). Catalysed by catalase-peroxidase: katG (DU502_01020).
Indole-3-acetaldehyde => Indole-3-acetate. Indole-3-acetaldehyde + NAD+ + H2O <=> Indole-3-acetate + NADH + H+ (R02678, EC 1.2.1.3). Catalysed by aldehyde dehydrogenase (NAD+): DU502_06730.
(Indol-3-yl)acetamide => Indole-3-acetate. (Indol-3-yl)acetamide + H2O <=> Indole-3-acetate + Ammonia (R03096, EC 3.5.1.4). Catalysed by amidase: DU502_07675, DU502_08485.
3-Indoleacetonitrile => Indole-3-acetate. 3-Indoleacetonitrile + 2 H2O <=> Indole-3-acetate + Ammonia (R03093, EC 3.5.5.1). Catalysed by nitrilase: DU502_06365.
2-Oxoadipate => Glutaryl-CoA. 2-Oxoadipate + CoA + NAD+ <=> Glutaryl-CoA + CO2 + NADH + H+ (R01933, EC 1.2.1.-). Catalysed by dihydrolipoyl dehydrogenase: lpdA (DU502_00275).
Glutaryl-CoA => Crotonoyl-CoA. Glutaryl-CoA + Electron-transferring flavoprotein <=> Crotonoyl-CoA + Reduced electron-transferring flavoprotein + CO2 (R02488, EC 1.3.8.6). Catalysed by glutaryl-CoA dehydrogenase: DU502_17725.
Acetoacetyl-CoA => Acetyl-CoA. 2 Acetyl-CoA <=> CoA + Acetoacetyl-CoA (R00238, EC 2.3.1.9). Catalysed by acetyl-CoA C-acetyltransferase: DU502_16810, DU502_07585, DU502_05235, DU502_06480.
5-Hydroxyindoleacetaldehyde => 5-Hydroxyindoleacetate. 5-Hydroxyindoleacetaldehyde + NAD+ + H2O <=> 5-Hydroxyindoleacetate + H+ + NADH (R04903, EC 1.2.1.3). Catalysed by aldehyde dehydrogenase (NAD+): DU502_06730.

Name of this pathway: Tryptophan metabolism - Haloplanus aerogenes
KEGG pathway haer00380
Class: Metabolism > Amino acid metabolism
